Nitrate reduction (assimilation) in Ophiocordyceps australis

Class: Nitrogen metabolism. Proteins placed by automatic annotation (unreviewed entries).

Member: nitrite reductase [NAD(P)H] (EC 1.7.1.4); nitrite reductase (NADH) (EC 1.7.1.15). Genes: CDD81_497 (A0A2C5XG29), CDD82_144 (A0A2C5ZQV8)
  NH4(+) + 3 NAD(+) + 2 H2O = nitrite + 3 NADH + 5 H(+) [RHEA:24628]
  NH4(+) + 3 NADP(+) + 2 H2O = nitrite + 3 NADPH + 5 H(+) [RHEA:24632]
